Organism: Daucus carota
Source: MapMan bin assignment (PLAZA 5.0)

Genes assigned to this bin (4):
DCAR_016537, DCAR_020494, DCAR_020495, DCAR_021533

MapMan bin: Solute transport > primary active transport > ABC superfamily > ABC2 family > subfamily ABCA transporter
Identifier: 24.1.3.2.1
Parent bin: Solute transport > primary active transport > ABC superfamily > ABC2 family
